Organism: Leptospira weilii str. UI 13098. Proteins placed by automatic annotation (unreviewed entries).

Sub-pathway: 5-phospho-alpha-D-ribose 1-diphosphate from D-ribose 5-phosphate (route I)
Step 1 of 1: ribose-phosphate diphosphokinase (EC 2.7.6.1). Genes: prs (LEP1GSC108_4702, M6QC48)
  D-ribose 5-phosphate + ATP = 5-phospho-alpha-D-ribose 1-diphosphate + AMP + H(+) [RHEA:15609]

Pathway: 5-phospho-alpha-D-ribose 1-diphosphate biosynthesis (metabolic intermediate biosynthesis) in Leptospira weilii str. UI 13098.
